Thiamine metabolism in Mucispirillum schaedleri ASF457
Subsystem of AGORA2 Mucispirillum schaedleri ASF457, a genome-scale metabolic model of Mucispirillum schaedleri ASF457, version 2.01. It holds 6 reactions and 8 genes.
Reactions are grouped by the subsystem they have in other AGORA2 strains.

- 4-Amino-5-hydroxymethyl-2-methylpyrimidine + ATP → 4-Amino-2-methyl-5-phosphomethylpyrimidine + ADP + proton in the cytoplasm. hydroxymethylpyrimidine kinase (ATP) (EC 2.7.1.49), encoded by N508_RS04895.
- 4-Amino-2-methyl-5-phosphomethylpyrimidine + ATP → 2-Methyl-4-amino-5-hydroxymethylpyrimidine diphosphate + ADP in the cytoplasm. phosphomethylpyrimidine kinase (EC 2.7.4.7), encoded by N508_RS04895.
- 2-Methyl-4-amino-5-hydroxymethylpyrimidine diphosphate + 4-Methyl-5-(2-phosphoethyl)-thiazole + proton → Diphosphate + Thiamin monophosphate in the cytoplasm. thiamine-phosphate diphosphorylase (EC 2.5.1.3), encoded by N508_RS05260.
- ATP + Thiamin monophosphate → ADP + Thiamine diphosphate in the cytoplasm. thiamine-phosphate kinase (EC 2.7.4.16), encoded by N508_RS05265.
- ATP + L-cysteine + 1-deoxy-D-xylulose 5-phosphate + L-tyrosine → 4-Hydroxy-benzyl alcohol + 4-Methyl-5-(2-phosphoethyl)-thiazole + L-alanine + AMP + Carbon dioxide + Water + proton + Diphosphate in the cytoplasm. thiazole phosphate synthesis, encoded by (N508_RS07305 or N508_RS06375 or N508_RS06035) and unknown genes and N508_RS05720 and N508_RS06100.
- ATP + Thiamin → ADP + proton + Thiamin monophosphate in the cytoplasm. thiamine kinase (EC 2.7.1.89), no gene assigned.

Genes: N508_RS04895, N508_RS07305, N508_RS06375, N508_RS06035, N508_RS05720, N508_RS06100, N508_RS05265, N508_RS05260